Organism: Oryza glaberrima
Source: PlantRegMap (part 9 of 14)

Genes with the motif in their promoter, continued:
ORGLA05G0093300, ORGLA05G0093400, ORGLA05G0093500, ORGLA05G0093900, ORGLA05G0094200, ORGLA05G0094400, ORGLA05G0094700, ORGLA05G0095300, ORGLA05G0095700, ORGLA05G0095800, ORGLA05G0095900, ORGLA05G0096400, ORGLA05G0096600, ORGLA05G0097200, ORGLA05G0097300, ORGLA05G0097700, ORGLA05G0097800, ORGLA05G0098100, ORGLA05G0098300, ORGLA05G0098600, ORGLA05G0098700, ORGLA05G0098800, ORGLA05G0098900, ORGLA05G0099000, ORGLA05G0099100,
ORGLA05G0099200, ORGLA05G0099300, ORGLA05G0099400, ORGLA05G0099700, ORGLA05G0099800, ORGLA05G0099900, ORGLA05G0100000, ORGLA05G0100400, ORGLA05G0100500, ORGLA05G0100600, ORGLA05G0100800, ORGLA05G0100900, ORGLA05G0101300, ORGLA05G0101500, ORGLA05G0101600, ORGLA05G0101700, ORGLA05G0102100, ORGLA05G0104300, ORGLA05G0105000, ORGLA05G0105100, ORGLA05G0105200, ORGLA05G0105300, ORGLA05G0105500, ORGLA05G0105700, ORGLA05G0105900,
ORGLA05G0106200, ORGLA05G0106300, ORGLA05G0106500, ORGLA05G0106700, ORGLA05G0106800, ORGLA05G0107000, ORGLA05G0107100, ORGLA05G0107300, ORGLA05G0107500, ORGLA05G0107900, ORGLA05G0108000, ORGLA05G0108100, ORGLA05G0108200, ORGLA05G0108400, ORGLA05G0108800, ORGLA05G0109100, ORGLA05G0109200, ORGLA05G0109400, ORGLA05G0109500, ORGLA05G0109600, ORGLA05G0109800, ORGLA05G0110300, ORGLA05G0110400, ORGLA05G0110600, ORGLA05G0110900,
ORGLA05G0111000, ORGLA05G0111100, ORGLA05G0111300, ORGLA05G0111400, ORGLA05G0111900, ORGLA05G0112000, ORGLA05G0112100, ORGLA05G0112300, ORGLA05G0112400, ORGLA05G0112600, ORGLA05G0112700, ORGLA05G0112800, ORGLA05G0112900, ORGLA05G0113300, ORGLA05G0113500, ORGLA05G0113600, ORGLA05G0113700, ORGLA05G0113800, ORGLA05G0113900, ORGLA05G0114100, ORGLA05G0114200, ORGLA05G0114300, ORGLA05G0114400, ORGLA05G0114600, ORGLA05G0114700,
ORGLA05G0114900, ORGLA05G0115000, ORGLA05G0115200, ORGLA05G0115300, ORGLA05G0115400, ORGLA05G0115600, ORGLA05G0115700, ORGLA05G0115800, ORGLA05G0115900, ORGLA05G0116000, ORGLA05G0116200, ORGLA05G0116400, ORGLA05G0116700, ORGLA05G0116800, ORGLA05G0117000, ORGLA05G0117800, ORGLA05G0118100, ORGLA05G0118200, ORGLA05G0118300, ORGLA05G0118600, ORGLA05G0118700, ORGLA05G0119000, ORGLA05G0119300, ORGLA05G0120200, ORGLA05G0120300,
ORGLA05G0120600, ORGLA05G0120700, ORGLA05G0120800, ORGLA05G0120900, ORGLA05G0121100, ORGLA05G0121200, ORGLA05G0121300, ORGLA05G0121500, ORGLA05G0121600, ORGLA05G0121700, ORGLA05G0121800, ORGLA05G0122600, ORGLA05G0123300, ORGLA05G0123400, ORGLA05G0123500, ORGLA05G0123600, ORGLA05G0123700, ORGLA05G0123900, ORGLA05G0124000, ORGLA05G0124100, ORGLA05G0124200, ORGLA05G0124400, ORGLA05G0124500, ORGLA05G0124700, ORGLA05G0124800,
ORGLA05G0124900, ORGLA05G0125000, ORGLA05G0125200, ORGLA05G0125400, ORGLA05G0125900, ORGLA05G0126000, ORGLA05G0126100, ORGLA05G0126200, ORGLA05G0126300, ORGLA05G0126700, ORGLA05G0126800, ORGLA05G0126900, ORGLA05G0127200, ORGLA05G0127300, ORGLA05G0127500, ORGLA05G0127600, ORGLA05G0127700, ORGLA05G0127800, ORGLA05G0128200, ORGLA05G0128300, ORGLA05G0128400, ORGLA05G0128700, ORGLA05G0128800, ORGLA05G0129000, ORGLA05G0129100,
ORGLA05G0129400, ORGLA05G0129600, ORGLA05G0129700, ORGLA05G0129800, ORGLA05G0130100, ORGLA05G0130300, ORGLA05G0130500, ORGLA05G0130900, ORGLA05G0131000, ORGLA05G0131200, ORGLA05G0131300, ORGLA05G0131400, ORGLA05G0131500, ORGLA05G0131800, ORGLA05G0132000, ORGLA05G0132100, ORGLA05G0132200, ORGLA05G0132300, ORGLA05G0132600, ORGLA05G0133200, ORGLA05G0133300, ORGLA05G0133400, ORGLA05G0134200, ORGLA05G0134300, ORGLA05G0134400,
ORGLA05G0134500, ORGLA05G0134700, ORGLA05G0135300, ORGLA05G0135400, ORGLA05G0135800, ORGLA05G0136000, ORGLA05G0136100, ORGLA05G0136200, ORGLA05G0136300, ORGLA05G0136400, ORGLA05G0136500, ORGLA05G0136800, ORGLA05G0137000, ORGLA05G0137200, ORGLA05G0137300, ORGLA05G0137900, ORGLA05G0138000, ORGLA05G0138100, ORGLA05G0138300, ORGLA05G0138800, ORGLA05G0139000, ORGLA05G0139300, ORGLA05G0139500, ORGLA05G0139600, ORGLA05G0139700,
ORGLA05G0139800, ORGLA05G0139900, ORGLA05G0140000, ORGLA05G0140100, ORGLA05G0140200, ORGLA05G0140300, ORGLA05G0140800, ORGLA05G0141000, ORGLA05G0141100, ORGLA05G0141500, ORGLA05G0141600, ORGLA05G0141800, ORGLA05G0142000, ORGLA05G0142300, ORGLA05G0142400, ORGLA05G0142500, ORGLA05G0142600, ORGLA05G0142900, ORGLA05G0143200, ORGLA05G0143500, ORGLA05G0143600, ORGLA05G0143700, ORGLA05G0143800, ORGLA05G0143900, ORGLA05G0144000,
ORGLA05G0144300, ORGLA05G0144400, ORGLA05G0144500, ORGLA05G0144600, ORGLA05G0144900, ORGLA05G0145100, ORGLA05G0145200, ORGLA05G0145500, ORGLA05G0145600, ORGLA05G0145700, ORGLA05G0145800, ORGLA05G0146100, ORGLA05G0146200, ORGLA05G0146300, ORGLA05G0146400, ORGLA05G0146600, ORGLA05G0146800, ORGLA05G0146900, ORGLA05G0147000, ORGLA05G0147100, ORGLA05G0147200, ORGLA05G0147300, ORGLA05G0147500, ORGLA05G0147600, ORGLA05G0148000,
ORGLA05G0148100, ORGLA05G0148700, ORGLA05G0148800, ORGLA05G0149100, ORGLA05G0149200, ORGLA05G0149300, ORGLA05G0149400, ORGLA05G0149600, ORGLA05G0149900, ORGLA05G0150000, ORGLA05G0150100, ORGLA05G0150200, ORGLA05G0150400, ORGLA05G0150500, ORGLA05G0150600, ORGLA05G0150700, ORGLA05G0151000, ORGLA05G0151100, ORGLA05G0151200, ORGLA05G0151800, ORGLA05G0151900, ORGLA05G0152000, ORGLA05G0152200, ORGLA05G0152800, ORGLA05G0153200,
ORGLA05G0153400, ORGLA05G0153600, ORGLA05G0153700, ORGLA05G0154000, ORGLA05G0154100, ORGLA05G0154400, ORGLA05G0154500, ORGLA05G0154600, ORGLA05G0154700, ORGLA05G0154800, ORGLA05G0154900, ORGLA05G0155300, ORGLA05G0155500, ORGLA05G0155700, ORGLA05G0156100, ORGLA05G0156500, ORGLA05G0156600, ORGLA05G0156700, ORGLA05G0156900, ORGLA05G0157000, ORGLA05G0157300, ORGLA05G0157600, ORGLA05G0157900, ORGLA05G0158100, ORGLA05G0158300,
ORGLA05G0158400, ORGLA05G0158600, ORGLA05G0158900, ORGLA05G0159100, ORGLA05G0159400, ORGLA05G0159600, ORGLA05G0159700, ORGLA05G0160000, ORGLA05G0160100, ORGLA05G0160300, ORGLA05G0160600, ORGLA05G0161100, ORGLA05G0161300, ORGLA05G0161400, ORGLA05G0161500, ORGLA05G0161700, ORGLA05G0161800, ORGLA05G0161900, ORGLA05G0162000, ORGLA05G0162600, ORGLA05G0162700, ORGLA05G0162800, ORGLA05G0163100, ORGLA05G0163300, ORGLA05G0163500,
ORGLA05G0163600, ORGLA05G0163700, ORGLA05G0164000, ORGLA05G0164300, ORGLA05G0164400, ORGLA05G0164500, ORGLA05G0164700, ORGLA05G0165000, ORGLA05G0165100, ORGLA05G0165200, ORGLA05G0165300, ORGLA05G0165400, ORGLA05G0165500, ORGLA05G0165800, ORGLA05G0165900, ORGLA05G0166000, ORGLA05G0166300, ORGLA05G0166500, ORGLA05G0166600, ORGLA05G0166700, ORGLA05G0166900, ORGLA05G0167300, ORGLA05G0167500, ORGLA05G0167800, ORGLA05G0167900,
ORGLA05G0168000, ORGLA05G0168200, ORGLA05G0168300, ORGLA05G0168400, ORGLA05G0168600, ORGLA05G0168900, ORGLA05G0169000, ORGLA05G0169200, ORGLA05G0169400, ORGLA05G0169500, ORGLA05G0169600, ORGLA05G0169700, ORGLA05G0169900, ORGLA05G0170000, ORGLA05G0170100, ORGLA05G0170400, ORGLA05G0170800, ORGLA05G0170900, ORGLA05G0171100, ORGLA05G0171200, ORGLA05G0171400, ORGLA05G0171500, ORGLA05G0171900, ORGLA05G0172000, ORGLA05G0172100,
ORGLA05G0172200, ORGLA05G0172300, ORGLA05G0172400, ORGLA05G0172500, ORGLA05G0172600, ORGLA05G0172700, ORGLA05G0172800, ORGLA05G0173000, ORGLA05G0173600, ORGLA05G0173700, ORGLA05G0173800, ORGLA05G0173900, ORGLA05G0174100, ORGLA05G0174300, ORGLA05G0174600, ORGLA05G0174700, ORGLA05G0174800, ORGLA05G0174900, ORGLA05G0175100, ORGLA05G0175200, ORGLA05G0175900, ORGLA05G0176100, ORGLA05G0176300, ORGLA05G0176600, ORGLA05G0176700,
ORGLA05G0176900, ORGLA05G0177000, ORGLA05G0177100, ORGLA05G0177300, ORGLA05G0177400, ORGLA05G0177700, ORGLA05G0177800, ORGLA05G0178200, ORGLA05G0178500, ORGLA05G0178700, ORGLA05G0178900, ORGLA05G0179000, ORGLA05G0179100, ORGLA05G0179200, ORGLA05G0179300, ORGLA05G0179700, ORGLA05G0179900, ORGLA05G0180000, ORGLA05G0180100, ORGLA05G0180300, ORGLA05G0180900, ORGLA05G0181100, ORGLA05G0181200, ORGLA05G0181500, ORGLA05G0182500,
ORGLA05G0182600, ORGLA05G0182700, ORGLA05G0183000, ORGLA05G0183400, ORGLA05G0183700, ORGLA05G0183800, ORGLA05G0184000, ORGLA05G0184400, ORGLA05G0184600, ORGLA05G0184700, ORGLA05G0184800, ORGLA05G0184900, ORGLA05G0185000, ORGLA05G0185200, ORGLA05G0185300, ORGLA05G0185700, ORGLA05G0185800, ORGLA05G0185900, ORGLA05G0186100, ORGLA05G0186400, ORGLA05G0186500, ORGLA05G0186900, ORGLA05G0187200, ORGLA05G0187400, ORGLA05G0187600,
ORGLA05G0187700, ORGLA05G0187900, ORGLA05G0188300, ORGLA05G0189000, ORGLA05G0189200, ORGLA05G0189300, ORGLA05G0189400, ORGLA05G0189500, ORGLA05G0189900, ORGLA05G0190000, ORGLA05G0190100, ORGLA05G0190200, ORGLA05G0190300, ORGLA05G0190600, ORGLA05G0190900, ORGLA05G0191000, ORGLA05G0191100, ORGLA05G0191500, ORGLA05G0191600, ORGLA05G0191700, ORGLA05G0191800, ORGLA05G0192200, ORGLA05G0192600, ORGLA05G0193000, ORGLA05G0193100,
ORGLA05G0193200, ORGLA05G0193300, ORGLA05G0193600, ORGLA05G0193700, ORGLA05G0193900, ORGLA05G0194000, ORGLA05G0194300, ORGLA05G0194700, ORGLA05G0194800, ORGLA05G0195000, ORGLA05G0195100, ORGLA05G0195300, ORGLA05G0195900, ORGLA05G0196200, ORGLA05G0196300, ORGLA05G0196700, ORGLA05G0196900, ORGLA05G0197100, ORGLA05G0197200, ORGLA05G0197300, ORGLA05G0197700, ORGLA05G0197900, ORGLA05G0198000, ORGLA05G0198100, ORGLA05G0198200,
ORGLA05G0198300, ORGLA05G0198500, ORGLA05G0198900, ORGLA05G0199200, ORGLA05G0199300, ORGLA05G0199400, ORGLA05G0199600, ORGLA05G0199800, ORGLA05G0199900, ORGLA05G0200000, ORGLA05G0200200, ORGLA05G0200400, ORGLA05G0200500, ORGLA05G0200600, ORGLA05G0201300, ORGLA05G0201400, ORGLA05G0201500, ORGLA05G0201600, ORGLA05G0201800, ORGLA05G0202100, ORGLA05G0202300, ORGLA05G0202400, ORGLA05G0202500, ORGLA05G0202800, ORGLA05G0202900,
ORGLA05G0203100, ORGLA05G0203300, ORGLA05G0203500, ORGLA05G0204000, ORGLA05G0204100, ORGLA05G0204300, ORGLA05G0204400, ORGLA05G0204700, ORGLA05G0204900, ORGLA05G0205100, ORGLA05G0205200, ORGLA05G0205300, ORGLA05G0205400, ORGLA05G0205500, ORGLA05G0206100, ORGLA05G0206500, ORGLA05G0206600, ORGLA05G0206700, ORGLA05G0207000, ORGLA05G0207100, ORGLA05G0207200, ORGLA05G0207300, ORGLA05G0207400, ORGLA05G0207600, ORGLA05G0207700,
ORGLA05G0207800, ORGLA05G0208000, ORGLA05G0208700, ORGLA05G0208900, ORGLA05G0209200, ORGLA05G0209600, ORGLA05G0209800, ORGLA05G0209900, ORGLA05G0210000, ORGLA05G0210200, ORGLA05G0210300, ORGLA05G0210500, ORGLA05G0210900, ORGLA05G0211200, ORGLA05G0211300, ORGLA05G0211400, ORGLA05G0211700, ORGLA05G0212000, ORGLA05G0212100, ORGLA05G0212200, ORGLA05G0212500, ORGLA05G0212700, ORGLA05G0212900, ORGLA05G0213000, ORGLA05G0213100,
ORGLA05G0213300, ORGLA05G0213400, ORGLA05G0213500, ORGLA05G0213600, ORGLA05G0213700, ORGLA05G0214000, ORGLA05G0214100, ORGLA05G0214300, ORGLA05G0214400, ORGLA05G0214500, ORGLA05G0214600, ORGLA05G0214700, ORGLA05G0214800, ORGLA05G0214900, ORGLA05G0215100, ORGLA05G0215400, ORGLA05G0215600, ORGLA05G0215700, ORGLA05G0215800, ORGLA05G0216000, ORGLA05G0216400, ORGLA05G0216600, ORGLA05G0216700, ORGLA05G0216800, ORGLA05G0217000,
ORGLA05G0217100, ORGLA05G0217300, ORGLA05G0217500, ORGLA05G0217900, ORGLA05G0218100, ORGLA05G0218200, ORGLA05G0218300, ORGLA05G0218500, ORGLA05G0218600, ORGLA05G0218700, ORGLA05G0218900, ORGLA05G0219000, ORGLA05G0219100, ORGLA05G0219200, ORGLA05G0219300, ORGLA05G0219500, ORGLA05G0219700, ORGLA05G0219900, ORGLA05G0220000, ORGLA05G0220200, ORGLA05G0220300, ORGLA05G0220500, ORGLA05G0220600, ORGLA05G0220700, ORGLA05G0220800,
ORGLA05G0221000, ORGLA05G0221200, ORGLA05G0221600, ORGLA05G0221700, ORGLA05G0222200, ORGLA05G0222400, ORGLA05G0222500, ORGLA05G0222700, ORGLA05G0222900, ORGLA05G0223000, ORGLA05G0223100, ORGLA05G0223300, ORGLA05G0223400, ORGLA05G0224100, ORGLA05G0224200, ORGLA05G0224400, ORGLA05G0224500, ORGLA05G0224700, ORGLA05G0225000, ORGLA05G0225100, ORGLA05G0225300, ORGLA05G0225400, ORGLA05G0225500, ORGLA05G0225600, ORGLA05G0225800,
ORGLA05G0225900, ORGLA05G0226100, ORGLA05G0226200, ORGLA05G0226300, ORGLA05G0226400, ORGLA05G0226500, ORGLA05G0226600, ORGLA05G0226700, ORGLA05G0226900, ORGLA05G0227000, ORGLA05G0227100, ORGLA05G0227200, ORGLA05G0227300, ORGLA05G0227400, ORGLA05G0228000, ORGLA05G0228100, ORGLA05G0228300, ORGLA05G0228400, ORGLA05G0228800, ORGLA05G0229000, ORGLA05G0229200, ORGLA05G0229300, ORGLA05G0229400, ORGLA05G0229500, ORGLA05G0229700,
ORGLA05G0229900, ORGLA05G0230200, ORGLA05G0230300, ORGLA05G0230400, ORGLA05G0230500, ORGLA05G0230600, ORGLA05G0230700, ORGLA05G0231000, ORGLA05G0231300, ORGLA05G0231500, ORGLA05G0231900, ORGLA05G0232000, ORGLA05G0232200, ORGLA05G0232400, ORGLA05G0232500, ORGLA05G0232600, ORGLA05G0232900, ORGLA05G0233000, ORGLA05G0233100, ORGLA05G0233200, ORGLA05G0233300, ORGLA05G0233400, ORGLA05G0233700, ORGLA05G0233800, ORGLA05G0234100,
ORGLA05G0234400, ORGLA05G0234500, ORGLA05G0234600, ORGLA05G0235000, ORGLA05G0235100, ORGLA05G0235400, ORGLA05G0235600, ORGLA05G0235700, ORGLA05G0235900, ORGLA05G0236000, ORGLA05G0236500, ORGLA05G0236600, ORGLA05G0236700, ORGLA05G0236900, ORGLA05G0237200, ORGLA05G0237400, ORGLA05G0237500, ORGLA05G0238000, ORGLA05G0238100, ORGLA05G0238300, ORGLA05G0238500, ORGLA05G0238800, ORGLA05G0238900, ORGLA05G0239000, ORGLA05G0239100,
ORGLA05G0239300, ORGLA05G0239400, ORGLA05G0239500, ORGLA05G0239700, ORGLA05G0240300, ORGLA05G0240700, ORGLA05G0240800, ORGLA05G0241000, ORGLA05G0241200, ORGLA05G0241300, ORGLA05G0241800, ORGLA05G0241900, ORGLA05G0242500, ORGLA05G0242700, ORGLA05G0242900, ORGLA05G0243200, ORGLA05G0243300, ORGLA05G0243500, ORGLA05G0243600, ORGLA05G0243900, ORGLA05G0244300, ORGLA05G0245000, ORGLA05G0245100, ORGLA05G0245400, ORGLA05G0245600,
ORGLA05G0245700, ORGLA05G0245800, ORGLA05G0246000, ORGLA05G0247700, ORGLA05G0247800, ORGLA05G0248000, ORGLA05G0248100, ORGLA05G0248400, ORGLA05G0248500, ORGLA06G0000100, ORGLA06G0000200, ORGLA06G0000300, ORGLA06G0000600, ORGLA06G0001300, ORGLA06G0001500, ORGLA06G0001700, ORGLA06G0001800, ORGLA06G0002100, ORGLA06G0002400, ORGLA06G0002800, ORGLA06G0003000, ORGLA06G0003100, ORGLA06G0003200, ORGLA06G0004300, ORGLA06G0004900,
ORGLA06G0005000, ORGLA06G0005200, ORGLA06G0005300, ORGLA06G0005500, ORGLA06G0006000, ORGLA06G0006300, ORGLA06G0006400, ORGLA06G0006500, ORGLA06G0006800, ORGLA06G0007000, ORGLA06G0007300, ORGLA06G0007400, ORGLA06G0007500, ORGLA06G0007600, ORGLA06G0007900, ORGLA06G0008000, ORGLA06G0008100, ORGLA06G0008200, ORGLA06G0008500, ORGLA06G0008600, ORGLA06G0008800, ORGLA06G0009000, ORGLA06G0009400, ORGLA06G0009700, ORGLA06G0010200,
ORGLA06G0010400, ORGLA06G0010500, ORGLA06G0010600, ORGLA06G0010900, ORGLA06G0011000, ORGLA06G0011100, ORGLA06G0011700, ORGLA06G0011900, ORGLA06G0012000, ORGLA06G0012100, ORGLA06G0012400, ORGLA06G0012800, ORGLA06G0012900, ORGLA06G0013600, ORGLA06G0013700, ORGLA06G0014000, ORGLA06G0014200, ORGLA06G0014600, ORGLA06G0014800, ORGLA06G0015000, ORGLA06G0015100, ORGLA06G0015500, ORGLA06G0015800, ORGLA06G0016000, ORGLA06G0016200,
ORGLA06G0016300, ORGLA06G0016400, ORGLA06G0016700, ORGLA06G0016900, ORGLA06G0017000, ORGLA06G0017100, ORGLA06G0017300, ORGLA06G0017400, ORGLA06G0017500, ORGLA06G0017600, ORGLA06G0017900, ORGLA06G0018000, ORGLA06G0018200, ORGLA06G0018300, ORGLA06G0018400, ORGLA06G0018600, ORGLA06G0018700, ORGLA06G0018800, ORGLA06G0018900, ORGLA06G0019000, ORGLA06G0019200, ORGLA06G0019400, ORGLA06G0020000, ORGLA06G0020200, ORGLA06G0020400,
ORGLA06G0020500, ORGLA06G0021100, ORGLA06G0021200, ORGLA06G0021300, ORGLA06G0021400, ORGLA06G0021500, ORGLA06G0021800, ORGLA06G0022000, ORGLA06G0022100, ORGLA06G0022300, ORGLA06G0022400, ORGLA06G0022500, ORGLA06G0022600, ORGLA06G0022700, ORGLA06G0022800, ORGLA06G0022900, ORGLA06G0023100, ORGLA06G0023200, ORGLA06G0023400, ORGLA06G0023500, ORGLA06G0023600, ORGLA06G0023700, ORGLA06G0023900, ORGLA06G0024000, ORGLA06G0024100,
ORGLA06G0024200, ORGLA06G0024300, ORGLA06G0024400, ORGLA06G0024500, ORGLA06G0024600, ORGLA06G0024700, ORGLA06G0024900, ORGLA06G0025100, ORGLA06G0025200, ORGLA06G0025300, ORGLA06G0025400, ORGLA06G0025500, ORGLA06G0025700, ORGLA06G0026000, ORGLA06G0026100, ORGLA06G0026300, ORGLA06G0027300, ORGLA06G0027500, ORGLA06G0027600, ORGLA06G0027700, ORGLA06G0027800, ORGLA06G0028100, ORGLA06G0028400, ORGLA06G0028700, ORGLA06G0028800,
ORGLA06G0028900, ORGLA06G0029400, ORGLA06G0029700, ORGLA06G0029900, ORGLA06G0030300, ORGLA06G0030500, ORGLA06G0031200, ORGLA06G0031300, ORGLA06G0031400, ORGLA06G0031500, ORGLA06G0031600, ORGLA06G0032100, ORGLA06G0032400, ORGLA06G0032500, ORGLA06G0032700, ORGLA06G0032800, ORGLA06G0033100, ORGLA06G0033200, ORGLA06G0033300, ORGLA06G0033400, ORGLA06G0033500, ORGLA06G0033800, ORGLA06G0033900, ORGLA06G0034100, ORGLA06G0034400,
ORGLA06G0034500, ORGLA06G0034700, ORGLA06G0034800, ORGLA06G0035000, ORGLA06G0035100, ORGLA06G0035200, ORGLA06G0035300, ORGLA06G0035500, ORGLA06G0035600, ORGLA06G0035700, ORGLA06G0036300, ORGLA06G0036400, ORGLA06G0036700, ORGLA06G0036800, ORGLA06G0036900, ORGLA06G0037000, ORGLA06G0037100, ORGLA06G0037200, ORGLA06G0037300, ORGLA06G0037500, ORGLA06G0037600, ORGLA06G0037700, ORGLA06G0038000, ORGLA06G0038100, ORGLA06G0038200,
ORGLA06G0038300, ORGLA06G0038400, ORGLA06G0038700, ORGLA06G0038800, ORGLA06G0038900, ORGLA06G0039000, ORGLA06G0039100, ORGLA06G0039500, ORGLA06G0039600, ORGLA06G0039700, ORGLA06G0040000, ORGLA06G0040400, ORGLA06G0040600, ORGLA06G0040700, ORGLA06G0040900, ORGLA06G0041000, ORGLA06G0041100, ORGLA06G0041200, ORGLA06G0041300, ORGLA06G0041500, ORGLA06G0041600, ORGLA06G0041700, ORGLA06G0041800, ORGLA06G0042000, ORGLA06G0042200,
ORGLA06G0042400, ORGLA06G0042600, ORGLA06G0042800, ORGLA06G0043100, ORGLA06G0043200, ORGLA06G0043300, ORGLA06G0043500, ORGLA06G0043600, ORGLA06G0043700, ORGLA06G0043800, ORGLA06G0044000, ORGLA06G0044100, ORGLA06G0044200, ORGLA06G0044700, ORGLA06G0044800, ORGLA06G0045100, ORGLA06G0045200, ORGLA06G0045300, ORGLA06G0045600, ORGLA06G0045700, ORGLA06G0045800, ORGLA06G0045900, ORGLA06G0046000, ORGLA06G0046100, ORGLA06G0046300,
ORGLA06G0046700, ORGLA06G0047000, ORGLA06G0047300, ORGLA06G0047500, ORGLA06G0047600, ORGLA06G0047700, ORGLA06G0048100, ORGLA06G0048200, ORGLA06G0048400, ORGLA06G0048500, ORGLA06G0048600, ORGLA06G0049000, ORGLA06G0049200, ORGLA06G0049400, ORGLA06G0049600, ORGLA06G0049700, ORGLA06G0049800, ORGLA06G0049900, ORGLA06G0050200, ORGLA06G0050300, ORGLA06G0050700, ORGLA06G0051000, ORGLA06G0051500, ORGLA06G0051600, ORGLA06G0051700,
ORGLA06G0051800, ORGLA06G0051900, ORGLA06G0052000, ORGLA06G0052100, ORGLA06G0052200, ORGLA06G0052300, ORGLA06G0052400, ORGLA06G0052500, ORGLA06G0052600, ORGLA06G0053400, ORGLA06G0053700, ORGLA06G0053900, ORGLA06G0054300, ORGLA06G0054600, ORGLA06G0055000, ORGLA06G0055100, ORGLA06G0055300, ORGLA06G0055400, ORGLA06G0055500, ORGLA06G0055600, ORGLA06G0055700, ORGLA06G0056000, ORGLA06G0056100, ORGLA06G0056200, ORGLA06G0056300,
ORGLA06G0056500, ORGLA06G0056600, ORGLA06G0056700, ORGLA06G0056800, ORGLA06G0056900, ORGLA06G0057500, ORGLA06G0057600, ORGLA06G0057700, ORGLA06G0057800, ORGLA06G0058000, ORGLA06G0058400, ORGLA06G0058600, ORGLA06G0058700, ORGLA06G0058800, ORGLA06G0058900, ORGLA06G0059200, ORGLA06G0059400, ORGLA06G0059700, ORGLA06G0059800, ORGLA06G0060000, ORGLA06G0060200, ORGLA06G0060300, ORGLA06G0060400, ORGLA06G0060500, ORGLA06G0060700,
ORGLA06G0061200, ORGLA06G0061300, ORGLA06G0062000, ORGLA06G0062100, ORGLA06G0062200, ORGLA06G0062300, ORGLA06G0062400, ORGLA06G0062500, ORGLA06G0062700, ORGLA06G0063000, ORGLA06G0063100, ORGLA06G0063200, ORGLA06G0063600, ORGLA06G0063700, ORGLA06G0064100, ORGLA06G0064300, ORGLA06G0064400, ORGLA06G0064500, ORGLA06G0064600, ORGLA06G0064700, ORGLA06G0064800, ORGLA06G0064900, ORGLA06G0065000, ORGLA06G0065200, ORGLA06G0065300,
ORGLA06G0065400, ORGLA06G0065600, ORGLA06G0065800, ORGLA06G0066100, ORGLA06G0066400, ORGLA06G0066600, ORGLA06G0066800, ORGLA06G0067100, ORGLA06G0067300, ORGLA06G0067400, ORGLA06G0067500, ORGLA06G0067600, ORGLA06G0067700, ORGLA06G0067800, ORGLA06G0067900, ORGLA06G0068100, ORGLA06G0068200, ORGLA06G0068500, ORGLA06G0068700, ORGLA06G0068800, ORGLA06G0068900, ORGLA06G0069100, ORGLA06G0069200, ORGLA06G0069500, ORGLA06G0069700,
ORGLA06G0069800, ORGLA06G0069900, ORGLA06G0070100, ORGLA06G0070200, ORGLA06G0070300, ORGLA06G0070500, ORGLA06G0070600, ORGLA06G0070900, ORGLA06G0071000, ORGLA06G0071200, ORGLA06G0071400, ORGLA06G0071500, ORGLA06G0071800, ORGLA06G0072300, ORGLA06G0072500, ORGLA06G0072600, ORGLA06G0072700, ORGLA06G0073100, ORGLA06G0073300, ORGLA06G0073400, ORGLA06G0073500, ORGLA06G0074000, ORGLA06G0074200, ORGLA06G0074300, ORGLA06G0074400,
ORGLA06G0074500, ORGLA06G0074600, ORGLA06G0074800, ORGLA06G0074900, ORGLA06G0075000, ORGLA06G0075100, ORGLA06G0075200, ORGLA06G0075400, ORGLA06G0075500, ORGLA06G0075600, ORGLA06G0075700, ORGLA06G0075800, ORGLA06G0075900, ORGLA06G0076000, ORGLA06G0076300, ORGLA06G0076400, ORGLA06G0076500, ORGLA06G0076700, ORGLA06G0076800, ORGLA06G0077000, ORGLA06G0077400, ORGLA06G0077500, ORGLA06G0077700, ORGLA06G0077800, ORGLA06G0078000,
ORGLA06G0078600, ORGLA06G0078800, ORGLA06G0079100, ORGLA06G0079400, ORGLA06G0079500, ORGLA06G0079600, ORGLA06G0079700, ORGLA06G0079900, ORGLA06G0080500, ORGLA06G0080600, ORGLA06G0081100, ORGLA06G0081300, ORGLA06G0081800, ORGLA06G0082100, ORGLA06G0082500, ORGLA06G0082600, ORGLA06G0082700, ORGLA06G0082900, ORGLA06G0083000, ORGLA06G0083100, ORGLA06G0083200, ORGLA06G0083300, ORGLA06G0083400, ORGLA06G0083500, ORGLA06G0083700,
ORGLA06G0083800, ORGLA06G0083900, ORGLA06G0084000, ORGLA06G0084100, ORGLA06G0084600, ORGLA06G0084700, ORGLA06G0084900, ORGLA06G0085000, ORGLA06G0085100, ORGLA06G0085300, ORGLA06G0085400, ORGLA06G0085500, ORGLA06G0085700, ORGLA06G0086100, ORGLA06G0086800, ORGLA06G0086900, ORGLA06G0087100, ORGLA06G0087300, ORGLA06G0087400, ORGLA06G0087500, ORGLA06G0087600, ORGLA06G0087700, ORGLA06G0087800, ORGLA06G0087900, ORGLA06G0088000,
ORGLA06G0088100, ORGLA06G0088200, ORGLA06G0088300, ORGLA06G0088400, ORGLA06G0088500, ORGLA06G0088700, ORGLA06G0088800, ORGLA06G0088900, ORGLA06G0089000, ORGLA06G0089100, ORGLA06G0089200, ORGLA06G0089300, ORGLA06G0089600, ORGLA06G0089800, ORGLA06G0089900, ORGLA06G0090000, ORGLA06G0090200, ORGLA06G0090300, ORGLA06G0090400, ORGLA06G0090500, ORGLA06G0090600, ORGLA06G0090800, ORGLA06G0090900, ORGLA06G0091000, ORGLA06G0091400,
ORGLA06G0091500, ORGLA06G0091600, ORGLA06G0091900, ORGLA06G0092200, ORGLA06G0092400, ORGLA06G0092700, ORGLA06G0092800, ORGLA06G0093000, ORGLA06G0093100, ORGLA06G0093300, ORGLA06G0093600, ORGLA06G0093700, ORGLA06G0093800, ORGLA06G0093900, ORGLA06G0094000, ORGLA06G0094300, ORGLA06G0094900, ORGLA06G0095100, ORGLA06G0095200, ORGLA06G0095300, ORGLA06G0095500, ORGLA06G0095600, ORGLA06G0095900, ORGLA06G0096000, ORGLA06G0096100,
ORGLA06G0096200, ORGLA06G0096400, ORGLA06G0096700, ORGLA06G0096800, ORGLA06G0097300, ORGLA06G0097400, ORGLA06G0097800, ORGLA06G0097900, ORGLA06G0098000, ORGLA06G0098300, ORGLA06G0098800, ORGLA06G0099000, ORGLA06G0099100, ORGLA06G0099300, ORGLA06G0099400, ORGLA06G0099700, ORGLA06G0099800, ORGLA06G0100600, ORGLA06G0100800, ORGLA06G0101300, ORGLA06G0101500, ORGLA06G0101600, ORGLA06G0101700, ORGLA06G0102100, ORGLA06G0102200,
ORGLA06G0102400, ORGLA06G0102500, ORGLA06G0102600, ORGLA06G0102800, ORGLA06G0102900, ORGLA06G0103100, ORGLA06G0103200, ORGLA06G0103300, ORGLA06G0103500, ORGLA06G0103600, ORGLA06G0103700, ORGLA06G0103800, ORGLA06G0103900, ORGLA06G0104000, ORGLA06G0104300, ORGLA06G0104400, ORGLA06G0104700, ORGLA06G0104800, ORGLA06G0105100, ORGLA06G0105500, ORGLA06G0106000, ORGLA06G0106200, ORGLA06G0106500, ORGLA06G0107200, ORGLA06G0107800,
ORGLA06G0107900, ORGLA06G0108000, ORGLA06G0108100, ORGLA06G0108200, ORGLA06G0108400, ORGLA06G0108800, ORGLA06G0109100, ORGLA06G0109300, ORGLA06G0109400, ORGLA06G0109500, ORGLA06G0109800, ORGLA06G0109900, ORGLA06G0110100, ORGLA06G0110300, ORGLA06G0110400, ORGLA06G0110800, ORGLA06G0110900, ORGLA06G0111200, ORGLA06G0111300, ORGLA06G0111600, ORGLA06G0111700, ORGLA06G0111900, ORGLA06G0112300, ORGLA06G0112500, ORGLA06G0112700,
ORGLA06G0112900, ORGLA06G0113000, ORGLA06G0114200, ORGLA06G0115200, ORGLA06G0115400, ORGLA06G0116200, ORGLA06G0116800, ORGLA06G0117000, ORGLA06G0117100, ORGLA06G0117500, ORGLA06G0117600, ORGLA06G0117800, ORGLA06G0117900, ORGLA06G0118000, ORGLA06G0118100, ORGLA06G0118200, ORGLA06G0118300, ORGLA06G0118400, ORGLA06G0118500, ORGLA06G0118800, ORGLA06G0118900, ORGLA06G0119300, ORGLA06G0119500, ORGLA06G0120100, ORGLA06G0120200,
ORGLA06G0120300, ORGLA06G0120400, ORGLA06G0120500, ORGLA06G0120800, ORGLA06G0121200, ORGLA06G0121500, ORGLA06G0121600, ORGLA06G0121800, ORGLA06G0122000, ORGLA06G0122100, ORGLA06G0122200, ORGLA06G0122400, ORGLA06G0123300, ORGLA06G0123700, ORGLA06G0123900, ORGLA06G0124200, ORGLA06G0124600, ORGLA06G0124800, ORGLA06G0125000, ORGLA06G0125400, ORGLA06G0126100, ORGLA06G0127200, ORGLA06G0127400, ORGLA06G0127600, ORGLA06G0127700,
ORGLA06G0128000, ORGLA06G0128300, ORGLA06G0128400, ORGLA06G0128800, ORGLA06G0129100, ORGLA06G0129700, ORGLA06G0130200, ORGLA06G0130500, ORGLA06G0130600, ORGLA06G0131000, ORGLA06G0131100, ORGLA06G0131300, ORGLA06G0131400, ORGLA06G0131600, ORGLA06G0131700, ORGLA06G0131900, ORGLA06G0132500, ORGLA06G0132800, ORGLA06G0132900, ORGLA06G0133000, ORGLA06G0133400, ORGLA06G0134000, ORGLA06G0134200, ORGLA06G0134400, ORGLA06G0134500,
ORGLA06G0134700, ORGLA06G0134800, ORGLA06G0134900, ORGLA06G0135300, ORGLA06G0135400, ORGLA06G0135500, ORGLA06G0135800, ORGLA06G0135900, ORGLA06G0136100, ORGLA06G0136700, ORGLA06G0136800, ORGLA06G0137100, ORGLA06G0137400, ORGLA06G0137900, ORGLA06G0138100, ORGLA06G0138300, ORGLA06G0138500, ORGLA06G0138700, ORGLA06G0138900, ORGLA06G0139200, ORGLA06G0139400, ORGLA06G0139600, ORGLA06G0139700, ORGLA06G0139900, ORGLA06G0140000,
ORGLA06G0140300, ORGLA06G0140400, ORGLA06G0140700, ORGLA06G0140800, ORGLA06G0140900, ORGLA06G0141900, ORGLA06G0142200, ORGLA06G0142600, ORGLA06G0142900, ORGLA06G0143000, ORGLA06G0143100, ORGLA06G0143400, ORGLA06G0144200, ORGLA06G0144400, ORGLA06G0144500, ORGLA06G0144800, ORGLA06G0145000, ORGLA06G0145100, ORGLA06G0145200, ORGLA06G0145300, ORGLA06G0145400, ORGLA06G0145700, ORGLA06G0145900, ORGLA06G0146000, ORGLA06G0146300,
ORGLA06G0146800, ORGLA06G0146900, ORGLA06G0147000, ORGLA06G0147100, ORGLA06G0147400, ORGLA06G0147500, ORGLA06G0148200, ORGLA06G0148700, ORGLA06G0148800, ORGLA06G0149000, ORGLA06G0149100, ORGLA06G0149400, ORGLA06G0149500, ORGLA06G0149800, ORGLA06G0150200, ORGLA06G0150400, ORGLA06G0150600, ORGLA06G0150700, ORGLA06G0150800, ORGLA06G0151200, ORGLA06G0151300, ORGLA06G0151600, ORGLA06G0151700, ORGLA06G0151800, ORGLA06G0152100,
ORGLA06G0152200, ORGLA06G0152300, ORGLA06G0152400, ORGLA06G0152500, ORGLA06G0152600, ORGLA06G0152700, ORGLA06G0152800, ORGLA06G0152900, ORGLA06G0153000, ORGLA06G0153500, ORGLA06G0153600, ORGLA06G0154300, ORGLA06G0154400, ORGLA06G0154700, ORGLA06G0154800, ORGLA06G0155300, ORGLA06G0155500, ORGLA06G0155600, ORGLA06G0155700, ORGLA06G0155800, ORGLA06G0156200, ORGLA06G0156300, ORGLA06G0156400, ORGLA06G0156500, ORGLA06G0156600,
ORGLA06G0156700, ORGLA06G0156800, ORGLA06G0156900, ORGLA06G0157100, ORGLA06G0157200, ORGLA06G0157300, ORGLA06G0157400, ORGLA06G0157500, ORGLA06G0157900, ORGLA06G0158000, ORGLA06G0158100, ORGLA06G0158500, ORGLA06G0158600, ORGLA06G0158800, ORGLA06G0159000, ORGLA06G0159100, ORGLA06G0159500, ORGLA06G0160200, ORGLA06G0160300, ORGLA06G0160400, ORGLA06G0160700, ORGLA06G0161500, ORGLA06G0161700, ORGLA06G0161800, ORGLA06G0162000

Regulon: ORGLA02G0302700 targets
